Organism: Qipengyuania pelagi. Proteins placed by automatic annotation (unreviewed entries).

Sub-pathway: heme A from heme O
Step 1 of 1: heme a synthase (EC 1.17.99.9). Genes: ctaA (GRI47_12340, A0A844Y7Z1)
  Fe(II)-heme o + 2 A + H2O = Fe(II)-heme a + 2 AH2 [RHEA:63388]

Pathway: heme A biosynthesis (porphyrin-containing compound metabolism) in Qipengyuania pelagi.
